EMBL GEMs Hymenobacter norwichensis DSM 15439: genome-scale metabolic model of Hymenobacter norwichensis DSM 15439
Built automatically with CarveMe from the RefSeq genome (Machado et al. 2018, PMID 30192979).

The model has 1669 reactions, 1213 metabolites and 729 genes. Metabolites by compartment: cytosol 844, periplasm 196, extracellular space 173.
The model file names no subsystems; reactions are grouped by the subsystem or pathway that their identifiers have in BiGG, VMH, KEGG or MetaCyc, so a group may be only a fragment of its pathway.

Subsystems (reactions, genes):
- Exchange and demand reactions: 174, 0
- Glycerophospholipid metabolism: 112, 14
- Alternate Carbon Metabolism: 110, 87
- Cofactor and Prosthetic Group Biosynthesis: 109, 93
- Cell Envelope Biosynthesis: 98, 43
- Transport, Inner Membrane: 94, 40
- Nucleotide Salvage Pathway: 93, 54
- Lipopolysaccharide Biosynthesis / Recycling: 80, 31
- Transport, Outer Membrane Porin: 76, 5
- Transport: 57, 29
- Membrane Lipid Metabolism: 51, 22
- Transport, extracellular: 37, 22
- Murein Recycling: 31, 16
- Inorganic Ion Transport and Metabolism: 27, 15
- Arginine and proline metabolism: 25, 21
- Purine and Pyrimidine Biosynthesis: 24, 23
- Transport, Outer Membrane: 23, 4
- Valine, leucine, and isoleucine metabolism: 21, 14
- Tyrosine, Tryptophan, and Phenylalanine Metabolism: 21, 23
- Methionine Metabolism: 20, 13
- Glycolysis / Gluconeogenesis: 18, 27
- Lysine metabolism: 16, 9
- Reactions with no subsystem: 16, 11
- Oxidative Phosphorylation: 15, 22
- Cysteine Metabolism: 14, 19
- Histidine metabolism: 14, 14
- Murein Biosynthesis: 12, 9
- Citric Acid Cycle: 12, 15
- Amino acids and related molecules: 12, 7
- Threonine and Lysine Metabolism: 12, 17
- Pentose phosphate pathway: 12, 14
- 4 hydroxyphenylacetate catabolism: 8, 4
- Vitamins and Cofactor Biosynthesis: 7, 6
- Alanine and Aspartate Metabolism: 7, 13
- Glycine and Serine Metabolism: 7, 9
- Folate Metabolism: 7, 5
- Glutamate metabolism: 7, 8
- Nitrogen metabolism: 7, 3
- Lipids: 6, 5
- Xylan Metabolism: 6, 5
- Tyrosine metabolism: 5, 3
- PHAs Metabolism: 5, 1
- Pyruvate metabolism: 5, 4
- Carbohydrates and related molecules: 5, 4
- NAD Metabolism: 5, 3
- Aromatic Compound degradation: 4, 3
- Amino Acid Metabolism: 4, 3
- Methylglyoxal Metabolism: 4, 6
- Valine, leucine and isoleucine degradation: 4, 2
- Glyoxylate and dicarboxylate metabolism: 4, 5
- Central Metabolism: 4, 9
- Glycine, serine, alanine, and threonine metabolism: 4, 3
- Anaplerotic Reactions: 4, 7
- Galactose metabolism: 3, 2
- Pentose and glucuronate interconversions: 3, 2
- Riboflavin metabolism: 3, 3
- Butanoate metabolism: 3, 3
- Nucleotide Metabolism: 3, 3
- TCA cycle: 3, 6
- Sulfur metabolism: 3, 2
- Glycine, serine and threonine metabolism: 3, 3
- Starch and sucrose metabolism: 3, 5
- Other Amino Acid Metabolism: 3, 2
- Pyrimidine metabolism: 3, 2
- Polyprenyl Metabolism: 3, 1
- Energy Metabolism: 3, 2
- Putative Transporters: 3, 1
- Mannan Metabolism: 3, 1
- Fatty Acid Degradation: 2, 4
- Nucleotides: 2, 3
- Glycerolipid metabolism: 2, 4
- Redox Metabolism: 2, 3
- Alternate Carbon and Nitrogen source, Amines and Polyamines Metabolism: 2, 2
- cyanophycin metabolism: 2, 2
- Folate biosynthesis: 2, 2
- Glucan Metabolism: 2, 3
- Laminarine Metabolism: 2, 3
- Membrane bioenergetics: 2, 1
- Biomass and maintenance functions: 2, 3
- Respiration: 2, 2
- Ubiquinone and other terpenoid-quinone biosynthesis: 1, 1
- Benzoate degradation: 1, 0
- Urea cycle and metabolism of amino groups: 1, 1
- Carbohydrate Metabolism: 1, 0
- Nucleotides and nucleic acids: 1, 1
- Coenzymes and prosthetic groups: 1, 1
- Purine metabolism (De novo): 1, 2
- IMP Biosynthesis: 1, 2
- Starch metabolism: 1, 1
- Phenylalanine, tyrosine and tryptophan biosynthesis: 1, 2
- Purine metabolism: 1, 1
- UTP/CTP de novo Synthesis: 1, 1
- Fatty acid activation: 1, 2
- Fatty Acid Metabolism: 1, 0
- Fatty acid synthesis: 1, 0
- Methane metabolism: 1, 2
- Glycolysis: 1, 2
- One carbon pool by folate: 1, 2
- Membrane Metabolism: 1, 0
- Glyoxylate Metabolism: 1, 0
- Glycogen Metabolism: 1, 1
- Citrate cycle (TCA cycle): 1, 1
- Anaplerotic Pathway: 1, 0
- Inositol phosphate metabolism: 1, 0
- 1 2 Propanediol Catabolism: 1, 0
- Wood Ljungadhl Pathway: 1, 0
- Nicotinate and nicotinamide metabolism: 1, 1
- Channel-type facilitator: 1, 0
- Other: 1, 0
- Nitrite metabolism: 1, 1
- Arabinogalactan biosynthesis: 1, 1
- Glutathione metabolism: 1, 0
- Aromatic Acid Breakdown: 1, 1
- Propanoate metabolism: 1, 2
- CoA Biosynthesis: 1, 1
- Vitamin B6 metabolism: 1, 2
- Pyridoxine Metabolism: 1, 1
- Raffinose Metabolism: 1, 1
- Fructose and mannose metabolism: 1, 1
- SUC transport: 1, 0
- Phosphate and sulfur: 1, 2
- Lipopolysaccharide biosynthesis: 1, 1
- Cofactor and Prosthetic Group Metabolism: 1, 3
- Tryptophan metabolism: 1, 2
- UREA CYCLE: 1, 0

Biomass reaction Biomass reaction: 0.000215957 10-Formyltetrahydrofolate + 0.497466 L-Alanine + 0.000215957 S-Adenosyl-L-methionine + 0.286451 L-Arginine + 0.233442 L-Asparagine + 0.233442 L-Aspartate + 52.4155 ATP + 0.00504062 Calcium + 0.00504062 Chloride + 0.000557809 Coenzyme A + 9.68419e-05 Co2+ + 0.129292 CTP + 0.000686609 Cu2+ + 0.0886878 L-Cysteine + 0.0253397 DATP + 0.0261638 DCTP + 0.0261638 DGTP + 0.0253397 DTTP + 0.000215957 Flavin adenine dinucleotide oxidized + 0.00650293 Fe2+ + 0.00756142 Fe3+ + 0.254849 L-Glutamine + 0.254849 L-Glutamate + 0.59329 Glycine + 0.208303 GTP + 47.0666 H2O + 0.0917461 L-Histidine + 0.281354 L-Isoleucine + 0.189029 Potassium + 0.436303 L-Leucine + 0.332324 L-Lysine + 0.148832 L-Methionine + 0.00840103 Magnesium + 0.000215957 5,10-Methylenetetrahydrofolate + 0.000669178 Mn2+ + 9.68419e-05 Menaquinol 8 + 0.00177318 Nicotinamide adenine dinucleotide + 0.000432883 Nicotinamide adenine dinucleotide phosphate + 0.179414 L-Phenylalanine + 0.214074 L-Proline + 0.000215957 Pyridoxal 5'-phosphate + 0.000215957 Riboflavin + 0.208977 L-Serine + 0.004201 Sulfate + 0.000215957 5,6,7,8-Tetrahydrofolate + 0.000215957 Thiamine diphosphate + 0.245675 L-Threonine + 0.0550478 L-Tryptophan + 0.133541 L-Tyrosine + 0.0968419 Undecaprenyl-diphospho-N-acetylmuramoyl-(N-acetylglucosamine)-L-ala-D-glu-meso-2,6-diaminopimeloyl-D-ala-D-ala + 0.139553 UTP + 0.409798 L-Valine + 0.000330231 Zinc => 52.2462 ADP + 52.2462 H+ + 52.242 Phosphate + 0.749462 Diphosphate